IMP biosynthesis via de novo pathway in Chryseobacterium panacisoli

Class: Purine metabolism. Proteins placed by automatic annotation (unreviewed entries).

Sub-pathway: IMP from 5-formamido-1-(5-phospho-D-ribosyl)imidazole-4-carboxamide
Step 1 of 1: IMP cyclohydrolase (EC 3.5.4.10); phosphoribosylaminoimidazolecarboxamide formyltransferase (EC 2.1.2.3). Genes: purH (FW781_13750, A0A5D8ZK02)
  IMP + H2O = 5-formamido-1-(5-phospho-D-ribosyl)imidazole-4-carboxamide [RHEA:18445]
  (6R)-10-formyltetrahydrofolate + 5-amino-1-(5-phospho-beta-D-ribosyl)imidazole-4-carboxamide = 5-formamido-1-(5-phospho-D-ribosyl)imidazole-4-carboxamide + (6S)-5,6,7,8-tetrahydrofolate [RHEA:22192]

Sub-pathway: N(1)-(5-phospho-D-ribosyl)glycinamide from 5-phospho-alpha-D-ribose 1-diphosphate
Step 1 of 2: amidophosphoribosyltransferase (EC 2.4.2.14). Genes: purF (FW781_00930, A0A5D8ZWS8)
  5-phospho-beta-D-ribosylamine + L-glutamate + diphosphate = 5-phospho-alpha-D-ribose 1-diphosphate + L-glutamine + H2O [RHEA:14905]
Step 2 of 2: phosphoribosylamine--glycine ligase (EC 6.3.4.13). Genes: purD (FW781_13745, A0A5D8ZJ24)
  5-phospho-beta-D-ribosylamine + glycine + ATP = N(1)-(5-phospho-beta-D-ribosyl)glycinamide + ADP + phosphate + H(+) [RHEA:17453]

Sub-pathway: N(2)-formyl-N(1)-(5-phospho-D-ribosyl)glycinamide from N(1)-(5-phospho-D-ribosyl)glycinamide (10-formyl THF route)
Step 1 of 1: phosphoribosylglycinamide formyltransferase 1 (EC 2.1.2.2). Genes: purN (FW781_13755, A0A5D8ZJX1)
  N(1)-(5-phospho-beta-D-ribosyl)glycinamide + (6R)-10-formyltetrahydrofolate = N(2)-formyl-N(1)-(5-phospho-beta-D-ribosyl)glycinamide + (6S)-5,6,7,8-tetrahydrofolate + H(+) [RHEA:15053]

Sub-pathway: 5-amino-1-(5-phospho-D-ribosyl)imidazole from N(2)-formyl-N(1)-(5-phospho-D-ribosyl)glycinamide
Step 2 of 2: phosphoribosylformylglycinamidine cyclo-ligase (EC 6.3.3.1). Genes: purM (FW781_13760, A0A5D8ZLJ9)
  2-formamido-N(1)-(5-O-phospho-beta-D-ribosyl)acetamidine + ATP = 5-amino-1-(5-phospho-beta-D-ribosyl)imidazole + ADP + phosphate + H(+) [RHEA:23032]

Sub-pathway: 5-amino-1-(5-phospho-D-ribosyl)imidazole-4-carboxylate from 5-amino-1-(5-phospho-D-ribosyl)imidazole (N5-CAIR route)
Step 1 of 2: 5-(carboxyamino)imidazole ribonucleotide synthase (EC 6.3.4.18). Genes: purK (FW781_06115, A0A5D8ZYA9)
  5-amino-1-(5-phospho-beta-D-ribosyl)imidazole + hydrogencarbonate + ATP = 5-carboxyamino-1-(5-phospho-D-ribosyl)imidazole + ADP + phosphate + 2 H(+) [RHEA:19317]
Step 2 of 2: 5-(carboxyamino)imidazole ribonucleotide mutase (EC 5.4.99.18). Genes: purE (FW781_06095, A0A5D8ZX49)
  5-carboxyamino-1-(5-phospho-D-ribosyl)imidazole + H(+) = 5-amino-1-(5-phospho-D-ribosyl)imidazole-4-carboxylate [RHEA:13193]

Sub-pathway: 5-amino-1-(5-phospho-D-ribosyl)imidazole-4-carboxamide from 5-amino-1-(5-phospho-D-ribosyl)imidazole-4-carboxylate
Step 1 of 2: phosphoribosylaminoimidazolesuccinocarboxamide synthase (EC 6.3.2.6). Genes: purC (FW781_00925, A0A5D8ZVC4)
  5-amino-1-(5-phospho-D-ribosyl)imidazole-4-carboxylate + L-aspartate + ATP = (2S)-2-[5-amino-1-(5-phospho-beta-D-ribosyl)imidazole-4-carboxamido]succinate + ADP + phosphate + 2 H(+) [RHEA:22628]
Step 2 of 2: adenylosuccinate lyase (EC 4.3.2.2). Genes: FW781_04020 (A0A5D8ZY91)
  N(6)-(1,2-dicarboxyethyl)-AMP = fumarate + AMP [RHEA:16853]
  (2S)-2-[5-amino-1-(5-phospho-beta-D-ribosyl)imidazole-4-carboxamido]succinate = 5-amino-1-(5-phospho-beta-D-ribosyl)imidazole-4-carboxamide + fumarate [RHEA:23920]
